Carotenoid biosynthesis - Azospirillum sp. TSH100
KEGG pathway azs00906
Organism: Azospirillum sp. TSH100 (Prokaryotes > Bacteria > Alphaproteobacteria > Azospirillum)
The steps and any description are KEGG's general ones. This genome's genes are matched to them by orthology.
Class: Metabolism > Metabolism of terpenoids and polyketides

Reactions
  15-cis-Phytoene => all-trans-Phytofluene. 15-cis-Phytoene + Acceptor <=> all-trans-Phytofluene + Reduced acceptor (R09692, EC 1.3.99.28, 1.3.99.29, 1.3.99.31). Catalysed by phytoene desaturase: crtI (E6C72_21095).
  all-trans-Phytofluene => all-trans-zeta-Carotene. all-trans-Phytofluene + Acceptor <=> all-trans-zeta-Carotene + Reduced acceptor (R04787, EC 1.3.99.28, 1.3.99.29, 1.3.99.31). Catalysed by phytoene desaturase: crtI.
  all-trans-zeta-Carotene => all-trans-Neurosporene. all-trans-zeta-Carotene + Reduced acceptor + Oxygen <=> all-trans-Neurosporene + 2 H2O + Acceptor (R04798, EC 1.3.99.26, 1.3.99.28, 1.3.99.31). Catalysed by phytoene desaturase: crtI.
  all-trans-Neurosporene => Lycopene. all-trans-Neurosporene + Reduced acceptor + Oxygen <=> Lycopene + Acceptor + 2 H2O (R04800, EC 1.3.99.26, 1.3.99.31). Catalysed by phytoene desaturase: crtI.
  4,4'-Diaponeurosporen-4-al => 4,4'-Diaponeurosporenic acid. 4,4'-Diaponeurosporen-4-al + Reduced acceptor + Oxygen <=> 4,4'-Diaponeurosporenic acid + Acceptor + H2O (R09728, EC 1.2.99.-). Catalysed by diapolycopene oxygenase: crtI (E6C72_21090).
  4,4'-Diaponeurosporene => 4,4'-Diaponeurosporenic acid. 4,4'-Diaponeurosporene + 3 Reduced acceptor + 3 Oxygen <=> 4,4'-Diaponeurosporenic acid + 3 Acceptor + 4 H2O (R07654). Catalysed by diapolycopene oxygenase: crtI.
  4,4'-Diapolycopene => 4,4'-Diapolycopenedial. 4,4'-Diapolycopene + 4 Reduced acceptor + 4 Oxygen <=> 4,4'-Diapolycopenedial + 4 Acceptor + 6 H2O (R09671, EC 1.14.99.44). Catalysed by diapolycopene oxygenase: crtI.
